Path2Models BMID000000140447: Arachidonic acid metabolism
Organism: Photorhabdus asymbiotica subsp. asymbiotica (strain ATCC 43949 / 3105-77)
1 reaction and 1 gene.
The model assigns no subsystems; reactions are grouped by the KEGG pathway of their KEGG reaction, so a group may be only a fragment of its pathway. Arrows are two-way because the pipeline did not curate directions.

reaction | equation | compartment | EC | gene rule | PMID
MNXR59551_i: (5-Glutamyl)-peptide:amino-acid 5-glutamyltransferase | H(+) + an L-amino acid + leukotriene C4 ⇌ 5-L-glutamyl amino acid + leukotriene D4 | intracellular | 2.3.2.2 | PAU_03499 | -